One subsystem of Aliivibrio_finisterrensis_MAG_02__testmultiplegenomes_RAST_fbamodel_SEED_model (TheMEMOLab/SalmonMicrobialGenomeAtlas_SMGA), a genome-scale metabolic model of Aliivibrio finisterrensis: 14 reactions and 13 genes.
The model file names no subsystems; reactions are grouped by the subsystem or pathway that their identifiers have in BiGG, VMH, KEGG or MetaCyc, so a group may be only a fragment of its pathway.

1. 5 6 7 8 tetrahydrobiopterin NAD plus oxidoreductase, EC 1.5.1.34, 1.6.99.7
   NADH + H+ + Dihydrobiopterin <=> NAD + Tetrahydrobiopterin  (cytosol_0)
   Genes: Aliivibrio_finisterrensis_MAG_02__testmultiplegenomes.RAST.CDS.4705

2. 5 6 7 8 tetrahydrobiopterin NADP plus oxidoreductase, EC 1.5.1.34
   NADPH + H+ + Dihydrobiopterin <=> NADP + Tetrahydrobiopterin  (cytosol_0)
   Genes: Aliivibrio_finisterrensis_MAG_02__testmultiplegenomes.RAST.CDS.4705

3. chorismate:L-glutamine aminotransferase, EC 2.6.1.85
   L-Glutamine + Chorismate <=> L-Glutamate + ADC  (cytosol_0)
   Genes: Aliivibrio_finisterrensis_MAG_02__testmultiplegenomes.RAST.CDS.5280 or Aliivibrio_finisterrensis_MAG_02__testmultiplegenomes.RAST.CDS.4559

4. 7,8-dihydropteroate:L-glutamate ligase (ADP-forming), EC 6.3.2.12, 6.3.2.17
   ATP + L-Glutamate + Dihydropteroate => ADP + Phosphate + H+ + Dihydrofolate  (cytosol_0)
   Genes: Aliivibrio_finisterrensis_MAG_02__testmultiplegenomes.RAST.CDS.5029 and Aliivibrio_finisterrensis_MAG_02__testmultiplegenomes.RAST.CDS.5029

5. 4-amino-4-deoxychorismate pyruvate-lyase, EC 4.1.3.38
   ADC => Pyruvate + H+ + ABEE  (cytosol_0)
   Genes: Aliivibrio_finisterrensis_MAG_02__testmultiplegenomes.RAST.CDS.3452

6. 2 amino 4 hydroxy 6 hydroxymethyl 7 8 dihydropteridine diphosphate 4 aminobenzoate 2 amino 4 hydroxydihydropteridine 6 methenyltransferase, EC 2.5.1.15
   ABEE + 2-Amino-4-hydroxy-6-hydroxymethyl-7-8-dihydropteridinediphosphate => PPi + H+ + Dihydropteroate  (cytosol_0)
   Genes: Aliivibrio_finisterrensis_MAG_02__testmultiplegenomes.RAST.CDS.2378 or (Aliivibrio_finisterrensis_MAG_02__testmultiplegenomes.RAST.CDS.4721 or Aliivibrio_finisterrensis_MAG_02__testmultiplegenomes.RAST.CDS.4094)

7. 2 amino 4 hydroxy 6 hydroxymethyl 7 8 dihydropteridine 4 aminobenzoate 2 amino 4 hydroxydihydropteridine 6 methenyltransferase, EC 2.5.1.15
   ABEE + 6-hydroxymethyl dihydropterin <=> H2O + Dihydropteroate  (cytosol_0)
   Genes: Aliivibrio_finisterrensis_MAG_02__testmultiplegenomes.RAST.CDS.2378 or (Aliivibrio_finisterrensis_MAG_02__testmultiplegenomes.RAST.CDS.4721 or Aliivibrio_finisterrensis_MAG_02__testmultiplegenomes.RAST.CDS.4094)

8. GTP 8 9 hydrolase, EC 3.5.4.16
   H2O + GTP => Formamidopyrimidine nucleoside triphosphate  (cytosol_0)
   Genes: Aliivibrio_finisterrensis_MAG_02__testmultiplegenomes.RAST.CDS.3763

9. formamidopyrimidine nucleoside triphosphate amidohydrolase, EC 3.5.4.16
   H2O + Formamidopyrimidine nucleoside triphosphate <=> Formate + H+ + 2,5-Diaminopyrimidine nucleoside triphosphate  (cytosol_0)
   Genes: Aliivibrio_finisterrensis_MAG_02__testmultiplegenomes.RAST.CDS.3763

10. 2 5 Diaminopyrimidine nucleoside triphosphate mutase, EC 3.5.4.16
   2,5-Diaminopyrimidine nucleoside triphosphate <=> 2,5-Diamino-6-(5'-triphosphoryl-3',4'-trihydroxy-2'-oxopentyl)- amino-4-oxopyrimidine  (cytosol_0)
   Genes: Aliivibrio_finisterrensis_MAG_02__testmultiplegenomes.RAST.CDS.3763

11. 2 Amino 4 hydroxy 6 erythro 1 2 3 trihydroxypropyl dihydropteridine triphosphate hydrolase, EC 3.5.4.16
   2,5-Diamino-6-(5'-triphosphoryl-3',4'-trihydroxy-2'-oxopentyl)- amino-4-oxopyrimidine => H2O + 7,8-Dihydroneopterin 3'-triphosphate  (cytosol_0)
   Genes: Aliivibrio_finisterrensis_MAG_02__testmultiplegenomes.RAST.CDS.2008 or Aliivibrio_finisterrensis_MAG_02__testmultiplegenomes.RAST.CDS.3763

12. 2 Amino 4 hydroxy 6 erythro 1 2 3 trihydroxypropyl dihydropteridine triphosphate phosphohydrolase alkaline optimum, EC 3.1.3.1
   3 H2O + 7,8-Dihydroneopterin 3'-triphosphate => 3 Phosphate + 3 H+ + Dihydroneopterin  (cytosol_0)
   Genes: Aliivibrio_finisterrensis_MAG_02__testmultiplegenomes.RAST.CDS.2465 or Aliivibrio_finisterrensis_MAG_02__testmultiplegenomes.RAST.CDS.4162

13. 2 amino 4 hydroxy 6 D erythro 1 2 3 trihydroxypropyl 7 8 dihydropteridine glycolaldehyde lyase, EC 4.1.2.25
   Dihydroneopterin <=> Glycolaldehyde + 6-hydroxymethyl dihydropterin  (cytosol_0)
   Genes: Aliivibrio_finisterrensis_MAG_02__testmultiplegenomes.RAST.CDS.4578

14. ATP 2 amino 4 hydroxy 6 hydroxymethyl 7 8 dihydropteridine 6 pyrophosphotransferase, EC 2.7.6.3
   ATP + 6-hydroxymethyl dihydropterin => AMP + H+ + 2-Amino-4-hydroxy-6-hydroxymethyl-7-8-dihydropteridinediphosphate  (cytosol_0)
   Genes: Aliivibrio_finisterrensis_MAG_02__testmultiplegenomes.RAST.CDS.4094 or Aliivibrio_finisterrensis_MAG_02__testmultiplegenomes.RAST.CDS.4721

Subsystem: Folate biosynthesis